Organism: Flavobacterium omnivorum. Proteins placed by automatic annotation (unreviewed entries).

Member: pyruvate, water dikinase (EC 2.7.9.2). Genes: SAMN04488062_10574 (A0A1G8ALJ8)
  pyruvate + ATP + H2O = phosphoenolpyruvate + AMP + phosphate + 2 H(+) [RHEA:11364]
Member: glucose-6-phosphate isomerase (EC 5.3.1.9). Genes: pgi (SAMN04488062_10163, A0A1G7VLJ7)
  alpha-D-glucose 6-phosphate = beta-D-fructose 6-phosphate [RHEA:11816]
Member: triose-phosphate isomerase (EC 5.3.1.1). Genes: tpiA (SAMN04488062_11427, A0A1G8F516)
  D-glyceraldehyde 3-phosphate = dihydroxyacetone phosphate [RHEA:18585]
Member: phosphoenolpyruvate carboxykinase (ATP) (EC 4.1.1.49). Genes: pckA (SAMN04488062_103195, A0A1G7YI40)
  oxaloacetate + ATP = phosphoenolpyruvate + ADP + CO2 [RHEA:18617]

Pathway: gluconeogenesis (carbohydrate biosynthesis) in Flavobacterium omnivorum.
